Lysine degradation - Pseudomonas extremorientalis 1502IPR-01
KEGG pathway pext00310
Organism: Pseudomonas extremorientalis 1502IPR-01
The steps and any description are KEGG's general ones. This genome's genes are matched to them by orthology.
Only part of this genome's gene assignments is listed here.
Class: Metabolism > Amino acid metabolism

## Reactions
- [Dihydrolipoyllysine-residue succinyltransferase] S-glutaryldihydrolipoyllysine => Glutaryl-CoA. Glutaryl-CoA + Enzyme N6-(dihydrolipoyl)lysine <=> CoA + [Dihydrolipoyllysine-residue succinyltransferase] S-glutaryldihydrolipoyllysine (R02571, EC 2.3.1.61). Catalysed by 2-oxoglutarate dehydrogenase E2 component (dihydrolipoamide succinyltransferase): odhB (LUU92_09320).
- Enzyme N6-(dihydrolipoyl)lysine => Enzyme N6-(lipoyl)lysine. Enzyme N6-(dihydrolipoyl)lysine + NAD+ <=> Enzyme N6-(lipoyl)lysine + NADH + H+ (R07618, EC 1.8.1.4). Catalysed by dihydrolipoyl dehydrogenase: lpdA (LUU92_09325), lpdA (LUU92_18355).
